Organism: Chlamydomonas reinhardtii
Source: MapMan bin assignment (MapMan 3, JGI v5.5)

Synthesis/chromatin structure (7):
CHLRE_12g550800v5, CHLRE_10g440750v5, CHLRE_17g746347v5, CHLRE_07g353950v5, CHLRE_03g145687v5, CHLRE_11g476400v5, CHLRE_09g399907v5

Synthesis/chromatin structure;RNA (2):
- CHLRE_03g189000v5 (uncharacterized protein)
- CHLRE_07g355466v5 (uncharacterized protein)

MapMan bin: DNA > repair;DNA
Parent bin: DNA
Child terms with annotated genes: DNA > repair;DNA > synthesis/chromatin structure (7); DNA > repair;DNA > synthesis/chromatin structure;RNA (2)
